Oxidative phosphorylation - Thermoclostridium stercorarium subsp. stercorarium DSM 8532
KEGG pathway csd00190
Organism: Thermoclostridium stercorarium subsp. stercorarium DSM 8532 (Prokaryotes > Bacteria > Clostridia > Thermoclostridium)
Derived from the reference map by orthology, which does not show that the pathway is active here.
Class: Metabolism > Energy metabolism

[Genes]
* Clst_2489: NADH dehydrogenase FAD-containing subunit [K03885; EC 1.6.5.9]
* Clst_0330: H+-ATPase subunit A [K02117; EC 7.1.2.2, 7.2.2.1]
* Clst_2348: H+-ATPase subunit A [K02117; EC 7.1.2.2, 7.2.2.1]
* Clst_0331: H+-ATPase subunit B [K02118]
* Clst_2347: H+-ATPase subunit B [K02118]
* Clst_0328: H+-ATPase subunit C [K02119]
* Clst_2353: H+-ATPase subunit C [K02119]
* Clst_0332: ATP synthase [K02120]
* Clst_2346: ATP synthase [K02120]
* Clst_0327: H+-ATPase subunit E [K02121]
* Clst_2349: H+-ATPase subunit E [K02121]
* Clst_0329: H+-ATPase subunit F [K02122]
* Clst_2350: H+-ATPase subunit F [K02122]
* Clst_0324: hypothetical protein [K02107]
* Clst_0325: H+-ATPase subunit I [K02123]
* Clst_2352: H+-ATPase subunit I [K02123]
* Clst_0326: ATP synthase subunit C [K02124]
* Clst_2351: ATP synthase subunit C [K02124]
* Clst_1643: pyrophosphatase [K01507; EC 3.6.1.1]

[Modules complete in this genome]
* V/A-type ATPase, prokaryotes (M00159)
